One subsystem of EMBL GEMs Caulobacter vibrioides T5M6, a genome-scale metabolic model of Caulobacter vibrioides T5M6: 6 reactions and 4 genes.
The model file names no subsystems; reactions are grouped by the subsystem or pathway that their identifiers have in BiGG, VMH, KEGG or MetaCyc, so a group may be only a fragment of its pathway.

- CoA + H2O => 2 H+ + Pantetheine 4'-phosphate + Adenosine 3',5'-bisphosphate in the cytosol. Acyl Carrier Protein Synthase (EC 3.6.1.-), encoded by WP_058348577.1.
- 2 S-Adenosyl-L-methionine + Coproporphyrinogen III + 2 NADPH + 2 Ferredoxin (oxidized form 4:2) => 2 CO2 + 2 5'-Deoxyadenosine + 2 H+ + 2 L-Methionine + 2 NADP+ + Protoporphyrinogen IX + 2 Ferredoxin (reduced form 4:2) in the cytosol. Oxygen Independent coproporphyrinogen-III oxidase, encoded by WP_058348962.1.
- 4-Amino-5-hydroxymethyl-2-methylpyrimidine + CTP => 4-Amino-2-methyl-5-phosphomethylpyrimidine + CDP + H+ in the cytosol. Hydroxymethylpyrimidine kinase (CTP), encoded by WP_082656775.1.
- 4-Amino-5-hydroxymethyl-2-methylpyrimidine + UTP => 4-Amino-2-methyl-5-phosphomethylpyrimidine + H+ + UDP in the cytosol. Hydroxymethylpyrimidine kinase (UTP), encoded by WP_082656775.1.
- 4-Amino-5-hydroxymethyl-2-methylpyrimidine + GTP => 4-Amino-2-methyl-5-phosphomethylpyrimidine + GDP + H+ in the cytosol. Hydroxymethylpyrimidine kinase (GTP), encoded by WP_082656775.1.
- D-4'-Phosphopantothenate + CTP + L-Cysteine => N-((R)-4-Phosphopantothenoyl)-L-cysteine + CDP + H+ + Phosphate in the cytosol. Phosphopantothenate-cysteine ligase (EC 6.3.2.5), encoded by WP_058349724.1.

Genes: WP_058348577.1, WP_058348962.1, WP_082656775.1, WP_058349724.1

Subsystem: Vitamins and Cofactor Biosynthesis